Galactose metabolism in Actinoplanes sp. N902-109
Subsystem of KBase model GCF_000389965.1, a genome-scale metabolic model of Actinoplanes sp. N902-109. It holds 11 reactions and 24 genes.
The model file names no subsystems; reactions are grouped by the subsystem or pathway that their identifiers have in BiGG, VMH, KEGG or MetaCyc, so a group may be only a fragment of its pathway.

1. UDPglucose 4-epimerase, EC 5.1.3.2
   UDP-glucose ⇌ UDP-galactose  (cytosol)
   Genes: L083_RS16330 and L083_RS21805 and L083_RS23400 and L083_RS40355 and L083_RS25635 and L083_RS21890 and L083_RS06535 and L083_RS08675 and L083_RS01445 and L083_RS25620 and L083_RS13705 and L083_RS36550 and L083_RS15650 and L083_RS13825 and L083_RS31985
   KEGG R00291

2. UTP:alpha-D-galactose-1-phosphate uridylyltransferase, EC 2.7.7.10
   UTP + D-Galactose 1-phosphate ⇌ PPi + UDP-galactose  (cytosol)
   Genes: L083_RS05180
   KEGG R00502

3. Galactitol-1-phosphate:NAD oxidoreductase, EC 1.1.1.-, 1.1.1.251
   NAD + Galactitol 1-phosphate ⇌ NADH + H+ + D-Tagatose 6-phosphate  (cytosol)
   Genes: L083_RS27460
   KEGG R05571

4. ATP:D-tagatose-6-phosphate 1-phosphotransferase, EC 2.7.1.11, 2.7.1.144, 2.7.1.56
   ATP + D-Tagatose 6-phosphate ⇌ ADP + H+ + D-Tagatose 1,6-biphosphate  (cytosol)
   Genes: L083_RS21900 or L083_RS09560
   KEGG R03236

5. D-tagatose 1,6-bisphosphate D-glyceraldehyde-3-phosphate-lyase (glycerone-phosphate-forming), EC 4.1.2.40
   D-Tagatose 1,6-biphosphate ⇌ Glycerone-phosphate + Glyceraldehyde3-phosphate  (cytosol)
   Genes: L083_RS21895
   KEGG R01069

6. a-galactosidase (stachyose), EC 3.2.1.22
   H2O + Stachyose → Galactose + Melitose  (cytosol)
   Genes: L083_RS20130 and L083_RS21940
   KEGG R06152

7. melibiose galactohydrolase, EC 3.2.1.22
   H2O + Melibiose ⇌ D-Glucose + Galactose  (cytosol)
   Genes: L083_RS20130 and L083_RS21940
   KEGG R06091

8. ATP:D-galactose 1-phosphotransferase, EC 2.7.1.6
   ATP + Galactose ⇌ ADP + H+ + D-Galactose 1-phosphate  (cytosol)
   Genes: L083_RS36555
   KEGG R01092

9. Raffinose galactohydrolase, EC 3.2.1.22
   H2O + Melitose → Sucrose + Galactose  (cytosol)
   Genes: L083_RS20130 and L083_RS21940
   KEGG R06070

10. sucrose glucohydrolase, EC 3.2.1.10, 3.2.1.20, 3.2.1.48
   H2O + Sucrose → D-Glucose + D-Fructose  (cytosol)
   Genes: L083_RS30995
   KEGG R06087

11. rxn03838, EC 3.2.1.22
   H2O + Manninotriose → Galactose + Melibiose  (cytosol)
   Genes: L083_RS20130 and L083_RS21940
   KEGG R06096

Genes: L083_RS21900, L083_RS09560, L083_RS16330, L083_RS21805, L083_RS23400, L083_RS40355, L083_RS25635, L083_RS21890, L083_RS06535, L083_RS08675, L083_RS01445, L083_RS25620, L083_RS13705, L083_RS36550, L083_RS15650, L083_RS13825, L083_RS31985, L083_RS21895, L083_RS30995, L083_RS20130, L083_RS21940, L083_RS27460, L083_RS05180, L083_RS36555